# Cellular respiration > glycolysis > methylglyoxal degradation > lactoyl-glutathione lyase (GLX1)

Organism: Malus domestica
Source: MapMan bin assignment (PLAZA 5.0)

Genes assigned to this bin (9):
MD00G1032700, MD02G1058400, MD03G1199000, MD05G1348100, MD10G1322500, MD11G1146100, MD11G1215300, MD15G1094500, MD15G1192700

Identifier: 2.1.2.1
Parent bin: Cellular respiration > glycolysis > methylglyoxal degradation
